Butanoate metabolism - Algoriphagus sp. NBT04N3
KEGG pathway algo00650
Organism: Algoriphagus sp. NBT04N3 (Prokaryotes > Bacteria > Bacteroidota > Algoriphagus)
Derived from the reference map by orthology, which does not show that the pathway is active here.
Class: Metabolism > Carbohydrate metabolism

## Reactions
  Acetyl-CoA <=> Acetoacetyl-CoA. 2 Acetyl-CoA <=> CoA + Acetoacetyl-CoA (R00238, EC 2.3.1.9). Catalysed by acetyl-CoA C-acetyltransferase: GYM62_08210.
  (S)-3-Hydroxy-3-methylglutaryl-CoA => Acetoacetate + Acetyl-CoA. (S)-3-Hydroxy-3-methylglutaryl-CoA <=> Acetyl-CoA + Acetoacetate (R01360, EC 4.1.3.4). Catalysed by hydroxymethylglutaryl-CoA lyase: GYM62_08265.
  Succinate semialdehyde => Succinate. Succinate semialdehyde + NAD+ + H2O <=> Succinate + NADH + H+ (R00713, EC 1.2.1.16). Catalysed by succinate-semialdehyde dehydrogenase / glutarate-semialdehyde dehydrogenase: GYM62_01570.
  Succinate semialdehyde => Succinate. Succinate semialdehyde + NADP+ + H2O <=> Succinate + NADPH + H+ (R00714, EC 1.2.1.16, 1.2.1.79). Catalysed by succinate-semialdehyde dehydrogenase / glutarate-semialdehyde dehydrogenase: GYM62_01570.
  Acetoacetate <=> Acetoacetyl-CoA. Succinyl-CoA + Acetoacetate <=> Succinate + Acetoacetyl-CoA (R00410, EC 2.8.3.5). Catalysed by 3-oxoacid CoA-transferase subunit A: GYM62_06875; 3-oxoacid CoA-transferase subunit B: GYM62_06870.
  Succinate <=> Fumarate. Quinone + Succinate <=> Hydroquinone + Fumarate (R02164, EC 1.3.5.1). Catalysed by succinate dehydrogenase flavoprotein subunit: GYM62_13290; succinate dehydrogenase iron-sulfur subunit: GYM62_13285; succinate dehydrogenase cytochrome b subunit: GYM62_13295.
  Pyruvate => (S)-2-Acetolactate. (S)-2-Acetolactate + CO2 <=> 2 Pyruvate (R00226, EC 2.2.1.6). Catalysed by acetolactate synthase I/II/III large subunit: ilvB (GYM62_00540); acetolactate synthase I/III small subunit: ilvN (GYM62_00545).
  Crotonoyl-CoA <=> (S)-3-Hydroxybutanoyl-CoA. (S)-3-Hydroxybutanoyl-CoA <=> Crotonoyl-CoA + H2O (R03026, EC 4.2.1.150). Catalysed by short-chain-enoyl-CoA hydratase: GYM62_11385.
  (S)-3-Hydroxybutanoyl-CoA <=> Acetoacetyl-CoA. (S)-3-Hydroxybutanoyl-CoA + NAD+ <=> Acetoacetyl-CoA + NADH + H+ (R01975, EC 1.1.1.35). Catalysed by 3-hydroxyacyl-CoA dehydrogenase: GYM62_17470.
  (S)-3-Hydroxybutanoyl-CoA <=> Acetoacetyl-CoA. (S)-3-Hydroxybutanoyl-CoA + NADP+ <=> Acetoacetyl-CoA + NADPH + H+ (R01976, EC 1.1.1.157). Catalysed by 3-hydroxybutyryl-CoA dehydrogenase: GYM62_05910, GYM62_06075.
